UMP biosynthesis via salvage pathway in Megalodesulfovibrio gigas DSM 1382 = ATCC 19364

Class: Pyrimidine metabolism. Proteins placed by automatic annotation (unreviewed entries).

Sub-pathway: UMP from uracil
Step 1 of 1: uracil phosphoribosyltransferase (EC 2.4.2.9). Genes: upp (DGI_2897, T2GED6)
  UMP + diphosphate = 5-phospho-alpha-D-ribose 1-diphosphate + uracil [RHEA:13017]
